Faf1
Organism: Mus musculus (translated from human by orthology)
Identifier: P54731
Protein name: FAS-associated factor 1

Regulation collected from pathway and interaction resources:
Aurka (Aurora kinase A) inhibits Faf1 [HPRD, PhosphoSite, REACH, RLIMS-P, SIGNOR, Sparser, iPTMnet, phosphoELM; PMID 12832043, 18790738, 27662363, 28717217]
Csnk2a1 (Casein kinase II subunit alpha) inhibits Faf1 [HPRD, PhosphoNetworks, PhosphoPoint, PhosphoSite, SIGNOR, iPTMnet, phosphoELM; PMID 11378439, 11713579, 12832043]
Csnk2a2 (Casein kinase II subunit alpha') acts on Faf1 [HPRD, PhosphoPoint, PhosphoSite, phosphoELM; PMID 11378439, 11713579, 12832043]
Akt1 (RAC-alpha serine/threonine-protein kinase) acts on Faf1 [PhosphoSite; PMID 28443643]
Ikbke (Inhibitor of nuclear factor kappa-B kinase subunit epsilon) inhibits Faf1 [PhosphoSite, SIGNOR, Sparser; PMID 30472208]
Signalling regulators without a cited paper, each inhibits Faf1: Cflar, Fcmr, Ptpn13, Ripk2 [Wang]
Ar (Androgen receptor) regulates transcription of Faf1 [HTRIdb; PMID 20610535]
Foxp3 (Forkhead box protein P3) regulates transcription of Faf1 [HTRIdb; PMID 20554955]
Nfkb1 (Nuclear factor NF-kappa-B p105 subunit) induces transcription of Faf1 [TRRUST, DoRothEA confidence D; PMID 17046979]
Rela (Transcription factor p65) induces transcription of Faf1 [TRRUST, DoRothEA confidence D; PMID 17046979]
Tp53 (Cellular tumor antigen p53) regulates transcription of Faf1 [PAZAR, ReMap, DoRothEA confidence B; PMID 21394211]
Phosphorylation at Ser288 by Csnk2a1 [SIGNOR; PMID 12832043]; Csnk2a2 [SIGNOR; PMID 12832043]; Aurka [SIGNOR; PMID 18790738]
Phosphorylation at Ser290 by Csnk2a1 [HPRD, KEA, PhosphoNetworks, PhosphoSite, SIGNOR, phosphoELM; PMID 11378439, 11713579, 12832043]; Csnk2a2 [HPRD, KEA, PhosphoSite, SIGNOR, phosphoELM; PMID 11378439, 11713579, 12832043]; Aurka [HPRD, PhosphoSite, REACH, SIGNOR, Sparser, phosphoELM; PMID 18790738, 28717217]
Phosphorylation at Ser555 by Ikbke [PhosphoSite, SIGNOR, Sparser; PMID 30472208]
Phosphorylation at Ser581 by Akt1 [PhosphoSite]
Binding partners, no direction known: Ascc2 [HPRD, SPIKE; PMID 16169070]; Casp8 [HPRD, Wang; PMID 12702723]; Csnk2b [HPRD, SPIKE; PMID 10094392, 11378439, 11713579, 16713569]; Fadd [HPRD, Wang; PMID 12702723]; Faf1 [HINT, HPRD; PMID 21414298, 21645854, 12087183]; Fas [BioGRID, Cui2007, HINT, HPRD, Lit-BM-17, Macrophage, Wang; PMID 12372427, 8524870, 10462485, 9740801, 12702723]; Nlrp3 [InnateDB, Lit-BM-17; PMID 17046979]; Rap1a [HPRD, InnateDB; PMID 15207703]; Rela [BioGRID, CancerCellMap, HPRD, NetPath, SPIKE, Wang; PMID 14600157, 10848577]; Skil [HPRD, SPIKE; PMID 15231748]; Snip1 [HPRD, SPIKE; PMID 15231748]; Vapb [ELM, LMPID; PMID 24885147]; Vcp [BioGRID, DIP, HINT, IntAct, Lit-BM-17; PMID 20057067, 22102026, 26842564, 21645854, 15743842, 18775313, 21739474, 23293021, 33961781, 21914798, 22350894, 23383273, 24885147, 26389662]